Flp/Tad pili in Candidate division SR1 bacterium Aalborg AAW-1

Genome GCA_001007975.1 (Other_Bacteria); 1 of 12 orthologous groups present.

- TadD, Flp/Tad pilus assembly pilotin TadD, contains TPR repeats (COG5010): XF24_00995 (AKH33318.1, 207 aa)
Not found in this genome: CpaA (COG4960), CpaB (COG3745), CpaC (COG4964), CpaE (COG4963), CpaF (COG4962), Flp (COG3847), RcpB (COG6008), TadB (COG4965), TadC (COG2064), TadE (COG4961), TadF (COG6007)
